Pathway: Pyruvate metabolism - Xanthomonas cucurbitae
KEGG pathway xcz00620
Organism: Xanthomonas cucurbitae (Prokaryotes > Bacteria > other Gammaproteobacteria > Xanthomonas)
Projected from a reference pathway through KEGG orthologs, so not all of it need apply to this organism.
Class: Metabolism > Carbohydrate metabolism

[Pyruvate oxidation, pyruvate => acetyl-CoA (module M00307, complete in this genome)]
Step 1: Pyruvate + Thiamin diphosphate => 2-(alpha-Hydroxyethyl)thiamine diphosphate. Pyruvate + Thiamin diphosphate <=> 2-(alpha-Hydroxyethyl)thiamine diphosphate + CO2 (R00014, EC 1.2.4.1). Catalysed by pyruvate dehydrogenase E1 component: aceE (EBN15_17720).
Step 2: 2-(alpha-Hydroxyethyl)thiamine diphosphate + Enzyme N6-(lipoyl)lysine <=> [Dihydrolipoyllysine-residue acetyltransferase] S-acetyldihydrolipoyllysine + Thiamin diphosphate (R03270, EC 1.2.4.1). Catalysed by pyruvate dehydrogenase E1 component: aceE.
Step 3: [Dihydrolipoyllysine-residue acetyltransferase] S-acetyldihydrolipoyllysine <=> Acetyl-CoA + Enzyme N6-(dihydrolipoyl)lysine. Acetyl-CoA + Enzyme N6-(dihydrolipoyl)lysine <=> CoA + [Dihydrolipoyllysine-residue acetyltransferase] S-acetyldihydrolipoyllysine (R02569, EC 2.3.1.12). Catalysed by pyruvate dehydrogenase E2 component (dihydrolipoyllysine-residue acetyltransferase): aceF (EBN15_17350).
Alternative to steps 1-3: Pyruvate => Acetyl-CoA. Pyruvate + CoA + NAD+ <=> Acetyl-CoA + CO2 + NADH + H+ (R00209, EC 1.2.1.104). Catalysed by pyruvate dehydrogenase E1 component: aceE; dihydrolipoyl dehydrogenase: lpdA (EBN15_06455), lpdA (EBN15_17340); pyruvate dehydrogenase E2 component (dihydrolipoyllysine-residue acetyltransferase): aceF.
Step 4: Enzyme N6-(dihydrolipoyl)lysine <=> Enzyme N6-(lipoyl)lysine. Enzyme N6-(dihydrolipoyl)lysine + NAD+ <=> Enzyme N6-(lipoyl)lysine + NADH + H+ (R07618, EC 1.8.1.4). Catalysed by dihydrolipoyl dehydrogenase: lpdA.

[CAM (Crassulacean acid metabolism), dark (module M00168, complete in this genome)]
Step 1: Phosphoenolpyruvate + CO2 => Oxaloacetate. Orthophosphate + Oxaloacetate <=> H2O + Phosphoenolpyruvate + CO2 (R00345, EC 4.1.1.31). Catalysed by phosphoenolpyruvate carboxylase: EBN15_03090.
Step 2: Oxaloacetate <=> (S)-Malate. (S)-Malate + NAD+ <=> Oxaloacetate + NADH + H+ (R00342, EC 1.1.1.37). Catalysed by malate dehydrogenase: EBN15_03950.

[Further reactions]
(S)-Malate <=> Pyruvate + CO2. (S)-Malate + NADP+ <=> Pyruvate + CO2 + NADPH + H+ (R00216, EC 1.1.1.40). Catalysed by malate dehydrogenase (oxaloacetate-decarboxylating)(NADP+): EBN15_15540.
Pyruvate <=> Phosphoenolpyruvate. ATP + Pyruvate + H2O <=> AMP + Phosphoenolpyruvate + Orthophosphate (R00199, EC 2.7.9.2). Catalysed by pyruvate, water dikinase: EBN15_10950.
Phosphoenolpyruvate => Pyruvate. ATP + Pyruvate <=> ADP + Phosphoenolpyruvate (R00200, EC 2.7.1.40). Catalysed by pyruvate kinase: pyk (EBN15_14790).
Acetyl phosphate => Acetate. Acetyl phosphate + H2O <=> Acetate + Orthophosphate (R00317, EC 3.6.1.7). Catalysed by acylphosphatase: EBN15_03615.
Acetate <=> Acetyl adenylate. ATP + Acetate <=> Diphosphate + Acetyl adenylate (R00316, EC 6.2.1.1). Catalysed by acetyl-CoA synthetase: acs (EBN15_00675).
Acetyl adenylate <=> Acetyl-CoA. Acetyl adenylate + CoA <=> AMP + Acetyl-CoA (R00236, EC 6.2.1.1). Catalysed by acetyl-CoA synthetase: acs.
Acetyl-CoA => Acetoacetyl-CoA. 2 Acetyl-CoA <=> CoA + Acetoacetyl-CoA (R00238, EC 2.3.1.9). Catalysed by acetyl-CoA C-acetyltransferase: EBN15_05650, EBN15_19190.
Acetyl-CoA => (S)-Malate. (S)-Malate + CoA <=> Acetyl-CoA + H2O + Glyoxylate (R00472, EC 2.3.3.9). Catalysed by malate synthase: EBN15_01375.
Pyruvate => Acetate. Pyruvate + Ubiquinone + H2O <=> Acetate + Ubiquinol + CO2 (R03145, EC 1.2.5.1). Catalysed by pyruvate dehydrogenase (quinone): EBN15_19130.
Acetyl-CoA => Malonyl-CoA. ATP + Acetyl-CoA + HCO3- <=> ADP + Orthophosphate + Malonyl-CoA (R00742, EC 6.4.1.2). Catalysed by acetyl-CoA carboxylase, biotin carboxylase subunit: accC (EBN15_16640); acetyl-CoA carboxylase carboxyl transferase subunit alpha: EBN15_05890; acetyl-CoA carboxylase carboxyl transferase subunit beta: EBN15_08565; acetyl-CoA carboxylase biotin carboxyl carrier protein: EBN15_16630.
Acetyl-CoA => alpha-Isopropylmalate. alpha-Isopropylmalate + CoA <=> Acetyl-CoA + 3-Methyl-2-oxobutanoic acid + H2O (R01213, EC 2.3.3.13). Catalysed by 2-isopropylmalate synthase: EBN15_15445.
Phosphoenolpyruvate => Pyruvate. Nucleoside triphosphate + Pyruvate <=> NDP + Phosphoenolpyruvate (R02320, EC 2.7.1.40). Catalysed by pyruvate kinase: pyk.
(S)-Malate <=> Fumarate. (S)-Malate <=> Fumarate + H2O (R01082, EC 4.2.1.2). Catalysed by fumarate hydratase, class I: EBN15_06155; fumarate hydratase, class II: EBN15_06500.
(S)-Lactate => Pyruvate. (S)-Lactate + 2 Ferricytochrome c <=> Pyruvate + 2 Ferrocytochrome c + 2 H+ (R00196, EC 1.1.2.3). Catalysed by L-lactate dehydrogenase (cytochrome): EBN15_01010.
Ethanol <=> Acetaldehyde. Ethanol + NADP+ <=> Acetaldehyde + NADPH + H+ (R00746, EC 1.1.1.2). Catalysed by alcohol dehydrogenase (NADP+): EBN15_00150.
Ethanol <=> Acetaldehyde. Ethanol + NAD+ <=> Acetaldehyde + NADH + H+ (R00754, EC 1.1.1.1). Catalysed by S-(hydroxymethyl)glutathione dehydrogenase / alcohol dehydrogenase: EBN15_15740.
(R)-S-Lactoylglutathione => (R)-Lactate. (R)-S-Lactoylglutathione + H2O <=> Glutathione + (R)-Lactate (R01736, EC 3.1.2.6). Catalysed by hydroxyacylglutathione hydrolase: gloB (EBN15_04270).
(R)-S-Lactoylglutathione <=> Methylglyoxal. (R)-S-Lactoylglutathione <=> Glutathione + Methylglyoxal (R02530, EC 4.4.1.5). Catalysed by lactoylglutathione lyase: gloA (EBN15_17205).

[Other genes on the map]
EBN15_08515: D-glycerate dehydrogenase [K00090; EC 1.1.1.79, 1.1.1.81, 1.1.1.215]

[Compounds on the reference map, across all species]
Pyruvate; Acetyl-CoA; Acetate; Oxaloacetate; Succinate; Formate; Thiamin diphosphate; Phosphoenolpyruvate; Malonyl-CoA; Acetaldehyde; Fumarate; (S)-Malate; (S)-Lactate; Acetyl phosphate; (R)-Lactate; Acetoacetyl-CoA; (S)-Lactaldehyde; Ethanol; Methylglyoxal; (R)-Lactaldehyde; (R)-2-Hydroxybutane-1,2,4-tricarboxylate; (R)-2-Ethylmalate; alpha-Isopropylmalate; Acetylenedicarboxylate; (R)-S-Lactoylglutathione; 2-Hydroxyethylenedicarboxylate; 2-(alpha-Hydroxyethyl)thiamine diphosphate; Acetyl adenylate; 2-Propylmalate; Enzyme N6-(lipoyl)lysine; Enzyme N6-(dihydrolipoyl)lysine; [Dihydrolipoyllysine-residue acetyltransferase] S-acetyldihydrolipoyllysine

[Modules complete in this genome]
CAM (Crassulacean acid metabolism), dark (M00168)
Pyruvate oxidation, pyruvate => acetyl-CoA (M00307)

[Related pathways]
Glycolysis / Gluconeogenesis; Citrate cycle (TCA cycle); Fatty acid biosynthesis; Alanine, aspartate and glutamate metabolism; Glycine, serine and threonine metabolism; Valine, leucine and isoleucine biosynthesis; Lysine biosynthesis; Glyoxylate and dicarboxylate metabolism; Propanoate metabolism; Butanoate metabolism; Nicotinate and nicotinamide metabolism
